Phospholipid metabolism in Desulfosporosinus lacus DSM 15449

Class: Lipid metabolism. Proteins placed by automatic annotation (unreviewed entries).

Member: acyl phosphate:glycerol-3-phosphate acyltransferase (EC 2.3.1.275). Genes: plsY (SAMN02746098_02129, A0A1M5XN49), plsY (SAMN02746098_02561, A0A1M5YMI5)
  an acyl phosphate + sn-glycerol 3-phosphate = a 1-acyl-sn-glycero-3-phosphate + phosphate [RHEA:34075]
Member: phosphate acyltransferase (EC 2.3.1.274). Genes: plsX (SAMN02746098_00910, A0A1M5UDI1)
  a fatty acyl-[ACP] + phosphate = an acyl phosphate + holo-[ACP] [RHEA:42292]
